A KEGG organism pathway
Organism: Plasmodium knowlesi (Eukaryotes > Protists > Alveolates > Apicomplexans)
Projected from a reference pathway through KEGG orthologs, so not all of it need apply to this organism.

Genes:
* PKNH_1465800 (7323647): actin I, putative [K05692]
* PKNH_0829800 (7320267): glycogen synthase kinase 3, putative [K03083; EC 2.7.11.26]

This pathway is Integrin signaling - Plasmodium knowlesi.
KEGG pathway pkn04518
